Fe-Mo cofactor biosynthesis in Pectobacterium atrosepticum SCRI1043

Class: Cofactor biosynthesis. Proteins placed by automatic annotation (unreviewed entries).

Other members. Genes: nifE (ECA2949, Q6D2Z5), nifN (ECA2948, Q6D2Z6), nifB (ECA2937, Q6D307)
